L-homocysteine biosynthesis in Lophiostoma macrostomum CBS 122681

Class: Amino-acid biosynthesis. Proteins placed by automatic annotation (unreviewed entries).

Sub-pathway: L-homocysteine from S-adenosyl-L-homocysteine
Step 1 of 1: adenosylhomocysteinase (EC 3.13.2.1). Genes: K491DRAFT_474323 (A0A6A6T3N0)
  S-adenosyl-L-homocysteine + H2O = L-homocysteine + adenosine [RHEA:21708]
